# Protein biosynthesis > translation initiation > Pre-Initiation Complex (PIC) module > eIF1 PIC assembly factor activity > assembly factor *(eIF1)

Organism: Solanum tuberosum
Source: MapMan bin assignment (Mercator4 v7, UniTato)

Genes assigned to this bin (6):
Soltu.DM.10G001420, Soltu.DM.03G002920, Soltu.DM.07G025590, Soltu.DM.07G026280, Soltu.DM.12G022050, Soltu.DM.10G001630

Identifier: 17.3.1.1.1
Parent bin: Protein biosynthesis > translation initiation > Pre-Initiation Complex (PIC) module > eIF1 PIC assembly factor activity
